Pathway: Pentose phosphate pathway - Limnobacter profundi
KEGG pathway limn00030
Organism: Limnobacter profundi (Prokaryotes > Bacteria > Betaproteobacteria > Limnobacter)
Derived from the reference map by orthology, which does not show that the pathway is active here.
Class: Metabolism > Carbohydrate metabolism

[Pentose phosphate pathway, non-oxidative phase, fructose-6P => ribose-5P (module M00007, complete in this genome)]
1) D-Fructose 6-phosphate + D-Glyceraldehyde 3-phosphate <=> D-Erythrose 4-phosphate + D-Xylulose 5-phosphate (R01067, EC 2.2.1.1). Catalysed by transketolase: tkt (HKT17_11680).
2) D-Erythrose 4-phosphate + D-Fructose 6-phosphate <=> Sedoheptulose 7-phosphate + D-Glyceraldehyde 3-phosphate. Sedoheptulose 7-phosphate + D-Glyceraldehyde 3-phosphate <=> D-Erythrose 4-phosphate + D-Fructose 6-phosphate (R08575, EC 2.2.1.2). Catalysed by transaldolase: tal (HKT17_03265).
3) Sedoheptulose 7-phosphate + D-Glyceraldehyde 3-phosphate <=> D-Ribose 5-phosphate + D-Xylulose 5-phosphate (R01641, EC 2.2.1.1). Catalysed by transketolase: tkt.
4) D-Xylulose 5-phosphate <=> D-Ribulose 5-phosphate. D-Ribulose 5-phosphate <=> D-Xylulose 5-phosphate (R01529, EC 5.1.3.1). Catalysed by ribulose-phosphate 3-epimerase: rpe (HKT17_13120).
5) D-Ribulose 5-phosphate <=> D-Ribose 5-phosphate. D-Ribose 5-phosphate <=> D-Ribulose 5-phosphate (R01056, EC 5.3.1.6). Catalysed by ribose 5-phosphate isomerase A: rpiA (HKT17_06385).

[Pentose phosphate pathway (Pentose phosphate cycle) (module M00004, partly present)]
1) beta-D-Glucose 6-phosphate => D-Glucono-1,5-lactone 6-phosphate. beta-D-Glucose 6-phosphate + NADP+ <=> D-Glucono-1,5-lactone 6-phosphate + NADPH + H+ (R02736, EC 1.1.1.363, 1.1.1.49). Catalysed by glucose-6-phosphate 1-dehydrogenase: zwf (HKT17_00370). Alternatively: beta-D-Glucose 6-phosphate + NAD+ <=> D-Glucono-1,5-lactone 6-phosphate + NADH + H+ (R10907, EC 1.1.1.363). Catalysed by glucose-6-phosphate 1-dehydrogenase: zwf.
2) D-Glucono-1,5-lactone 6-phosphate => 6-Phospho-D-gluconate. Reaction R02035. No gene is listed for this step.
3) 6-Phospho-D-gluconate => D-Ribulose 5-phosphate. Reaction R01528 or R10221. No gene is listed for this step.
4) D-Ribulose 5-phosphate <=> D-Xylulose 5-phosphate. Reaction R01529 (rpe), as in step 4 of module M00007.
5) From the product of step 3: D-Ribulose 5-phosphate <=> D-Ribose 5-phosphate. Reaction R01056 (rpiA), as in step 5 of module M00007.
6) D-Ribose 5-phosphate + D-Xylulose 5-phosphate <=> Sedoheptulose 7-phosphate + D-Glyceraldehyde 3-phosphate. Reaction R01641 (tkt), as in step 3 of module M00007.
7) Sedoheptulose 7-phosphate + D-Glyceraldehyde 3-phosphate <=> D-Erythrose 4-phosphate + D-Fructose 6-phosphate. Reaction R08575 (tal), as in step 2 of module M00007.
8) D-Erythrose 4-phosphate + D-Xylulose 5-phosphate <=> D-Fructose 6-phosphate + D-Glyceraldehyde 3-phosphate. Reaction R01067 (tkt), as in step 1 of module M00007.
9) D-Fructose 6-phosphate <=> alpha-D-Glucose 6-phosphate. alpha-D-Glucose 6-phosphate <=> D-Fructose 6-phosphate (R13199, EC 5.3.1.9). Catalysed by glucose-6-phosphate isomerase: HKT17_04125.
10) alpha-D-Glucose 6-phosphate <=> beta-D-Glucose 6-phosphate (R02739, EC 5.3.1.9). Catalysed by glucose-6-phosphate isomerase: HKT17_04125.

[Entner-Doudoroff pathway, glucose-6P => glyceraldehyde-3P + pyruvate (module M00008, partly present)]
1) beta-D-Glucose 6-phosphate => D-Glucono-1,5-lactone 6-phosphate. Reaction R02736 (zwf), as in step 1 of module M00004.
2) D-Glucono-1,5-lactone 6-phosphate => 6-Phospho-D-gluconate. Reaction R02035. No gene is listed for this step.
3) 6-Phospho-D-gluconate => 2-Dehydro-3-deoxy-6-phospho-D-gluconate. 6-Phospho-D-gluconate <=> 2-Dehydro-3-deoxy-6-phospho-D-gluconate + H2O (R02036, EC 4.2.1.12). Catalysed by phosphogluconate dehydratase: HKT17_00365.
4) 2-Dehydro-3-deoxy-6-phospho-D-gluconate <=> D-Glyceraldehyde 3-phosphate + Pyruvate (R05605, EC 4.1.2.14). Catalysed by 2-dehydro-3-deoxyphosphogluconate aldolase / (4S)-4-hydroxy-2-oxoglutarate aldolase: HKT17_00360.

[Further reactions]
  D-Fructose 1,6-bisphosphate <=> D-Glyceraldehyde 3-phosphate. D-Fructose 1,6-bisphosphate <=> Glycerone phosphate + D-Glyceraldehyde 3-phosphate (R01068, EC 4.1.2.13). Catalysed by fructose-bisphosphate aldolase, class II: HKT17_11650.
  D-Ribose 5-phosphate <=> 5-Phospho-alpha-D-ribose 1-diphosphate. ATP + D-Ribose 5-phosphate <=> AMP + 5-Phospho-alpha-D-ribose 1-diphosphate (R01049, EC 2.7.6.1). Catalysed by ribose-phosphate pyrophosphokinase: HKT17_13740.
  D-Glyceraldehyde => D-Glycerate. D-Glyceraldehyde + H2O + Oxidized ferredoxin <=> D-Glycerate + H+ + Reduced ferredoxin (R08571, EC 1.2.7.5). Catalysed by aldehyde:ferredoxin oxidoreductase: HKT17_04335.
  D-Fructose 1,6-bisphosphate => D-Fructose 6-phosphate. D-Fructose 1,6-bisphosphate + H2O <=> D-Fructose 6-phosphate + Orthophosphate (R00762, EC 3.1.3.11). Catalysed by fructose-1,6-bisphosphatase I: HKT17_11430.
  alpha-D-Glucose 6-phosphate <=> beta-D-Fructose 6-phosphate (R02740, EC 5.3.1.9). Catalysed by glucose-6-phosphate isomerase: HKT17_04125.
  D-Glycerate => 2-Phospho-D-glycerate. D-Glycerate + ATP <=> 2-Phospho-D-glycerate + ADP (R08572, EC 2.7.1.165). Catalysed by glycerate 2-kinase: HKT17_13015.
  alpha-D-Ribose 1-phosphate <=> D-Ribose 5-phosphate (R01057, EC 5.4.2.2). Catalysed by phosphomannomutase / phosphoglucomutase: HKT17_02875.

[Modules complete in this genome]
  PRPP biosynthesis, ribose-5P => PRPP (M00005)
  Pentose phosphate pathway, non-oxidative phase, fructose-6P => ribose-5P (M00007)
